Organism: Mus musculus (translated from human by orthology)

Regulation collected from pathway and interaction resources:
1. Crebbp activates [this gene product] [SIGNOR; PMID 10931853]
2. Pou4f3 (POU domain, class 4, transcription factor 3) activates [this gene product] [SPIKE; PMID 17331196]
3. Pou4f3 (POU domain, class 4, transcription factor 3) induces transcription of [this gene product] [SIGNOR; PMID 17331196]
4. Rbpj (Recombining binding protein suppressor of hairless) represses transcription of [this gene product] [TFactS; PMID 15979417]
5. Sox2 induces transcription of [this gene product] [ExTRI, NTNU.Curated, TRRUST, DoRothEA confidence D; PMID 18407919]
6. Binding partners, no direction known: Cited2 [HPRD, SPIKE; PMID 10593900]; Ift172 [HPRD, Lit-BM-17, SPIKE; PMID 10788441]; Ldb1 [HINT, HPRD, HuRI; PMID 33961781, 12642495]; Rlim [HPRD, SPIKE; PMID 10431247, 11882901]

Target: Lhx3
Identifier: P50481
Protein name: LIM/homeobox protein Lhx3